EMBL GEMs Caryophanon tenue DSM 14152: Exchange and demand reactions
Organism: Caryophanon tenue DSM 14152
158 reactions.

Boundary reactions, extracellular space, both ways: (S)-Propane-1,2-diol; D-Glucose; H2O; 2',3'-Cyclic AMP; 2',3'-Cyclic CMP; 2',3'-Cyclic GMP; 2',3'-Cyclic UMP; 2-Dehydro-D-gluconate; H+; 2-Phosphoglycolate; L-Leucine; 3'-AMP; 3'-cmp; 3'-GMP; 3-Methylbutanoic acid; 3'-UMP; 4-Hydroxybenzaldehyde; 4-Hydroxybenzoate; L-Alanine; Chloride; L Arabinitol; 4-Aminobutanoate; Acetaldehyde; Acetate; Choline; Phosphate; Riboflavin; Ammonium; L-Malate; D-Alanyl-D-alanine; L-Asparagine; D-Alanine; Glycine; L-Serine; L-Threonine; L-Arginine; Cys-Gly; Maltose; Amylose (n=300 repeat units, alpha-1,4-glc); N-Acetyl-D-glucosamine(anhydrous)N-Acetylmuramic acid; Fe3+; L-Lysine; Ornithine; L-Aspartate; Potassium; L-Proline; Beta-Alanine; Methanol; Butanesulfonate; Butanesulfonate; Butyrate (n-C4:0); Benzaldehyde; Benzoate; Calcium; 1,5-Diaminopentane; Catechol; Citrate; Magnesium; Mn2+; Co2+; Zinc; Succinate; Formate; Oxalate; CO2; Cu2+; Cu+; O2; L-Glutamate; Cytidine; Diacetyl; Decanoate (n-C10:0); Deoxycytidine; Dodecanoate (n-C12:0); D-Lactate; D-Serine; D-Galacturonate; Hexadecanoate (n-C16:0); Hexadecenoate (n-C16:1); Octadecanoate (n-C18:0); Tetradecanoate (n-C14:0); Ethanolamine; Ethanesulfonate; Ethanesulfonate; Ethanol; H2; Fe2+; D-Fructose; Fumarate; Sn-Glycero-3-phosphoethanolamine; Galactitol; Reduced glutathione; D-Gluconate; D-Glucarate; D-Glucuronate; Glycine betaine; Glycogen (n=1500 repeat units) (glc alpha 1,4/6 glc); Glycerol; Guanine; Hydrogen sulfide; Protoheme; Hexanesulfonate; 4-Hydroxyphenylacetate; Hypoxanthine; Taurine; Isocitrate; L-Isoleucine; Myo-Inositol; Isethionic acid; Isethionate; L-Lactate; Two linked disacharide pentapeptide murein units (uncrosslinked, middle of chain); Two disacharide linked murein units, pentapeptide crosslinked tetrapeptide (A2pm->D-ala) (middle of chain); Two disacharide linked murein units, pentapeptide corsslinked tripeptide (A2pm->A2pm) (middle of chain); Three linked disacharide pentapeptide murein units (uncrosslinked, middle of chain); Three disacharide linked murein units (pentapeptide crosslinked tetrapeptide (A2pm->D-ala) tetrapeptide corsslinked tetrapeptide (A2pm->D-ala)) (middle of chain); Two disacharide linked murein units, tetrapeptide corsslinked tetrapeptide (A2pm->D-ala) (middle of chain); Three disacharide linked murein units (tetrapeptide crosslinked tetrapeptide (A2pm->D-ala) & tetrapeptide corsslinked tetrapeptide (A2pm->D-ala)) (middle of chain); Two linked disacharide pentapeptide and tetrapeptide murein units (uncrosslinked, middle of chain); Two linked disacharide tetrapeptide murein units (uncrosslinked, middle of chain); Two linked disacharide tetrapeptide and tripeptide murein units (uncrosslinked, middle of chain); Two linked disacharide pentapeptide and tripeptide murein units (uncrosslinked, middle of chain); L-Methionine; L Methionine S oxide; L methionine R oxide; Undecaprenyl-diphospho-N-acetylmuramoyl-(N-acetylglucosamine)-L-ala-D-glu-meso-2,6-diaminopimeloyl-D-ala-D-ala; Undecaprenyl diphosphate; Methanesulfonate; Nitrite; Nitrate; Nitric oxide; Uridine; Octanoate (n-C8:0); (R)-Pantothenate; Propionate (n-C3:0); Phenylpropanoate; L-Prolinylglycine; O-Phospho-L-serine; Putrescine; Pyruvate; Sulfate; Urate; L-Tryptophan; L-Valine; Raffinose; Spermidine; Sulfur; Sulfoacetate; Sulfoacetate; Thiamin.

Boundary reactions, extracellular space, both ways: Thymidine; Toluene; Tetradecenoate (n-C14:1); Undecaprenyl phosphate; Uracil; Xanthine.

Boundary reactions, cytosol, leaves the system: 4-hydroxy-5-methyl-3(2H)-furanone; Siroheme.